CTP biosynthesis via de novo pathway in Streptomyces roseirectus

Class: Pyrimidine metabolism. Proteins placed by automatic annotation (unreviewed entries).

Sub-pathway: UDP from UMP (UMPK route)
Step 1 of 1: UMP kinase (EC 2.7.4.22). Genes: pyrH (IAG44_10945, A0A7H0IAV0)
  UMP + ATP = UDP + ADP [RHEA:24400]

Sub-pathway: CTP from UDP
Step 2 of 2: CTP synthase (glutamine hydrolyzing) (EC 6.3.4.2). Genes: IAG44_08715 (A0A7H0I9P9)
  UTP + L-glutamine + ATP + H2O = CTP + L-glutamate + ADP + phosphate + 2 H(+) [RHEA:26426]
Step 2 of 2: CTP synthase (glutamine hydrolyzing) (EC 6.3.4.2). Genes: pyrG (IAG44_31550, A0A7H0IL76)
  UTP + L-glutamine + ATP + H2O = CTP + L-glutamate + ADP + phosphate + 2 H(+) [RHEA:26426]
  UTP + NH4(+) + ATP = CTP + ADP + phosphate + 2 H(+) [RHEA:16597]
  L-glutamine + H2O = L-glutamate + NH4(+) [RHEA:15889]
